Cell cycle organisation > mitosis and meiosis > meiotic recombination > meiotic crossover > class I interference-sensitive crossover pathway > SHOC1-PTD heterodimer > component PTD
Vanilla planifolia, MapMan bin assignment (PLAZA 5.0)

Identifier: 13.3.5.5.1.4.1
Parent bin: Cell cycle organisation > mitosis and meiosis > meiotic recombination > meiotic crossover > class I interference-sensitive crossover pathway > SHOC1-PTD heterodimer

Genes assigned to this bin (2):
- HPP92_021529
- HPP92_021490
